One subsystem of EMBL GEMs Streptacidiphilus rugosus AM 16, a genome-scale metabolic model of Streptacidiphilus rugosus AM 16: 9 reactions and 10 genes.
The model file names no subsystems; reactions are grouped by the subsystem or pathway that their identifiers have in BiGG, VMH, KEGG or MetaCyc, so a group may be only a fragment of its pathway.

- L-Alanine <=> D-Alanine in the cytosol. Alanine racemase (EC 5.1.1.1), encoded by WP_084713976.1.
- 2-Oxoglutarate + L-Alanine <=> L-Glutamate + Pyruvate in the cytosol. L-alanine transaminase (EC 2.6.1.2), encoded by WP_037607935.1 or WP_037608050.1.
- 2-Oxoglutarate + L-Aspartate <=> L-Glutamate + Oxaloacetate in the cytosol. Aspartate transaminase (EC 2.6.1.1), encoded by WP_037601933.1 or WP_037605748.1 or WP_037608050.1 or WP_051942868.1.
- L-Asparagine + H2O => L-Aspartate + Ammonium in the periplasm. L-asparaginase (EC 3.5.1.38), encoded by WP_037604514.1.
- L-Asparagine + H2O => L-Aspartate + Ammonium in the cytosol. L-asparaginase (EC 3.5.1.38), encoded by WP_037604514.1.
- L-Aspartate + ATP + L-Glutamine + H2O => AMP + L-Asparagine + L-Glutamate + H+ + Diphosphate in the cytosol. Asparagine synthase (glutamine-hydrolysing) (EC 6.3.5.4), encoded by WP_037606417.1.
- L-Aspartate + ATP + Ammonium => AMP + L-Asparagine + H+ + Diphosphate in the cytosol. Asparagine synthetase (EC 6.3.1.1), encoded by WP_037604514.1.
- L-Aspartate + H2O + O2 => Hydrogen peroxide + Ammonium + Oxaloacetate in the cytosol. L-aspartate oxidase (EC 1.4.3.2), encoded by WP_051942765.1.
- L-Aspartate => Fumarate + Ammonium in the cytosol. L-aspartase (EC 4.3.1.1), encoded by WP_037604899.1.

Subsystem: Alanine and Aspartate Metabolism